Biotin biosynthesis in Chamaesiphon minutus PCC 6605

Class: Cofactor biosynthesis. Proteins placed by automatic annotation (unreviewed entries).

Sub-pathway: 7,8-diaminononanoate from 8-amino-7-oxononanoate (SAM route)
Step 1 of 1: adenosylmethionine--8-amino-7-oxononanoate transaminase (EC 2.6.1.62). Genes: bioA (Cha6605_5599, K9UQG5)
  (8S)-8-amino-7-oxononanoate + S-adenosyl-L-methionine = S-adenosyl-4-methylsulfanyl-2-oxobutanoate + (7R,8S)-7,8-diammoniononanoate [RHEA:16861]

Sub-pathway: biotin from 7,8-diaminononanoate
Step 1 of 2: dethiobiotin synthase (EC 6.3.3.3). Genes: bioD (Cha6605_3358, K9UHT6)
  (7R,8S)-7,8-diammoniononanoate + CO2 + ATP = (4R,5S)-dethiobiotin + ADP + phosphate + 3 H(+) [RHEA:15805]
  (7R,8S)-8-amino-7-(carboxyamino)nonanoate + ATP = (4R,5S)-dethiobiotin + ADP + phosphate + H(+) [RHEA:63684]
Step 2 of 2: biotin synthase (EC 2.8.1.6). Genes: bioB (Cha6605_3286, K9UIP7)
  (4R,5S)-dethiobiotin + (sulfur carrier)-SH + 2 reduced [2Fe-2S]-[ferredoxin] + 2 S-adenosyl-L-methionine = (sulfur carrier)-H + biotin + 2 5'-deoxyadenosine + 2 L-methionine + 2 oxidized [2Fe-2S]-[ferredoxin] [RHEA:22060]

Not placed at a step:
Member: 8-amino-7-oxononanoate synthase (EC 2.3.1.47). Genes: Cha6605_4502 (K9UKT0)
  6-carboxyhexanoyl-[ACP] + L-alanine + H(+) = (8S)-8-amino-7-oxononanoate + holo-[ACP] + CO2 [RHEA:42288]
